# Folate transport and metabolism - Pseudomonas bambusae
KEGG pathway pbab04981
Organism: Pseudomonas bambusae (Prokaryotes > Bacteria > other Gammaproteobacteria > Pseudomonas)
The steps and any description are KEGG's general ones. This genome's genes are matched to them by orthology.
Only part of this genome's gene assignments is listed here.
Class: Organismal Systems > Digestive system

Genes:
- metH (AAEO81_14715): 5-methyltetrahydrofolate--homocysteine methyltransferase [K00548; EC 2.1.1.13]
